Histidine biosynthesis in Acidibrevibacterium fodinaquatile G45-3

Genome GCF_003352165.1 (Alphaproteobacteria); 10 of 11 orthologous groups present.

- PrsA, Phosphoribosylpyrophosphate synthetase (COG0462; EC 2.7.6.1): DEF76_RS08165 (WP_114911910.1, 310 aa)
- HisG, ATP phosphoribosyltransferase (COG0040; EC 2.4.2.17): DEF76_RS17080 (WP_114913317.1, 231 aa)
- HisI2, Phosphoribosyl-ATP pyrophosphohydrolase (COG0140; EC 3.6.1.31): DEF76_RS09825 (WP_205216193.1, 132 aa)
- HisI1, Phosphoribosyl-AMP cyclohydrolase (COG0139; EC 3.5.4.19): DEF76_RS11025 (WP_114913827.1, 147 aa)
- HisA, Phosphoribosylformimino-5-aminoimidazole carboxamide ribonucleotide (ProFAR) isomerase (COG0106; EC 5.3.1.16): DEF76_RS09110 (WP_114912072.1, 253 aa)
- HisF, Imidazole glycerol-phosphate, synthase subunit (COG0107; EC 4.3.2.10): DEF76_RS09830 (WP_114912186.1, 256 aa)
- HisH, Imidazole glycerol-phosphate synthase, glutamine amidotransferase subunit (COG0118; EC 4.3.2.10): DEF76_RS09120 (WP_114912074.1, 215 aa)
- HisB2, Imidazole glycerol-phosphate dehydratase (COG0131; EC 4.2.1.19): DEF76_RS09130 (WP_114912076.1, 196 aa)
- HisB1/GmhB, Histidinol phosphatase, HAD superfamily (COG0241; EC 3.1.3.15): DEF76_RS03750 (WP_240319100.1, 409 aa)
- HisD, Histidinol dehydrogenase (COG0141; EC 1.1.1.23): DEF76_RS17085 (WP_114913318.1, 436 aa)
Not found in this genome: HIS2 (COG1387)
